Organism: Planococcus rifietoensis. Proteins placed by automatic annotation (unreviewed entries).

Member: galactokinase (EC 2.7.1.6). Genes: galK (AUC31_06535, A0A0U2ZCH0)
  alpha-D-galactose + ATP = alpha-D-galactose 1-phosphate + ADP + H(+) [RHEA:13553]
Member: UDP-glucose--hexose-1-phosphate uridylyltransferase (EC 2.7.7.12). Genes: galT (AUC31_06545, A0A0U2PAE0)
  alpha-D-galactose 1-phosphate + UDP-alpha-D-glucose = alpha-D-glucose 1-phosphate + UDP-alpha-D-galactose [RHEA:13989]
Member: UDP-glucose 4-epimerase (EC 5.1.3.2). Genes: AUC31_06540 (A0A0U2Q7X4)
  UDP-alpha-D-glucose = UDP-alpha-D-galactose [RHEA:22168]

Pathway: galactose metabolism (carbohydrate metabolism) in Planococcus rifietoensis.
